Organism: Marchantia polymorpha
Source: MapMan bin assignment (MapMan store resource 538)

Genes assigned to this bin (1):
- mapoly0098s0053

MapMan bin: RNA processing > organelle machinery > pre-RNA splicing > plastidial RNA splicing > group-II intron splicing RNA helicase (ISE2)
Identifier: 16.6.1.1.14
Parent bin: RNA processing > organelle machinery > pre-RNA splicing > plastidial RNA splicing
